Photosynthesis > calvin cycle > ribulose-1,5-bisphosphat carboxylase/oxygenase (RuBisCo) activity > RuBisCo assembly > CPN60 chaperonin heterodimer
Populus trichocarpa, MapMan bin assignment (PLAZA 5.0)

Identifier: 1.2.1.2.1
Parent bin: Photosynthesis > calvin cycle > ribulose-1,5-bisphosphat carboxylase/oxygenase (RuBisCo) activity > RuBisCo assembly
Child terms with annotated genes: Photosynthesis > calvin cycle > ribulose-1,5-bisphosphat carboxylase/oxygenase (RuBisCo) activity > RuBisCo assembly > CPN60 chaperonin heterodimer > subunit alpha (4); Photosynthesis > calvin cycle > ribulose-1,5-bisphosphat carboxylase/oxygenase (RuBisCo) activity > RuBisCo assembly > CPN60 chaperonin heterodimer > subunit beta (3)

Photosynthesis > calvin cycle > ribulose-1,5-bisphosphat carboxylase/oxygenase (RuBisCo) activity > RuBisCo assembly > CPN60 chaperonin heterodimer > subunit alpha (4):
Potri.015G123600, LOC18098223, LOC7491161, LOC18105953

Photosynthesis > calvin cycle > ribulose-1,5-bisphosphat carboxylase/oxygenase (RuBisCo) activity > RuBisCo assembly > CPN60 chaperonin heterodimer > subunit beta (3):
LOC7461344 LOC7482225 LOC7483228
